Organism: Brucella ovis ATCC 25840. Proteins placed by automatic annotation (unreviewed entries).

Sub-pathway: glutaryl-CoA from L-lysine
Step 6 of 6: dihydrolipoyllysine-residue succinyltransferase (EC 2.3.1.61). Genes: sucB (BOV_1851, A0A0H3AR50)
  N(6)-[(R)-dihydrolipoyl]-L-lysyl-[protein] + succinyl-CoA = N(6)-[(R)-S(8)-succinyldihydrolipoyl]-L-lysyl-[protein] + CoA [RHEA:15213]

Pathway: L-lysine degradation via saccharopine pathway (amino-acid degradation) in Brucella ovis ATCC 25840.
